Organism: Rathayibacter caricis DSM 15933. Proteins placed by automatic annotation (unreviewed entries).

Sub-pathway: isopentenyl diphosphate from 1-deoxy-D-xylulose 5-phosphate
Step 1 of 6: 1-deoxy-D-xylulose-5-phosphate reductoisomerase (EC 1.1.1.267). Genes: dxr (C1I63_12150, A0A2T4UVH5)
  2-C-methyl-D-erythritol 4-phosphate + NADP(+) = 1-deoxy-D-xylulose 5-phosphate + NADPH + H(+) [RHEA:13717]
Step 3 of 6: 4-(cytidine 5'-diphospho)-2-C-methyl-D-erythritol kinase (EC 2.7.1.148). Genes: ispE (C1I63_17255, A0A2T4UY08)
  4-CDP-2-C-methyl-D-erythritol + ATP = 4-CDP-2-C-methyl-D-erythritol 2-phosphate + ADP + H(+) [RHEA:18437]
Step 4 of 6: 2-C-methyl-D-erythritol 2,4-cyclodiphosphate synthase (EC 4.6.1.12); 2-C-methyl-D-erythritol 4-phosphate cytidylyltransferase (EC 2.7.7.60). Genes: ispDF (C1I63_10135, A0A2T4UUG5)
  4-CDP-2-C-methyl-D-erythritol 2-phosphate = 2-C-methyl-D-erythritol 2,4-cyclic diphosphate + CMP [RHEA:23864]
  2-C-methyl-D-erythritol 4-phosphate + CTP + H(+) = 4-CDP-2-C-methyl-D-erythritol + diphosphate [RHEA:13429]
Step 5 of 6: (E)-4-hydroxy-3-methylbut-2-enyl-diphosphate synthase (flavodoxin) (EC 1.17.7.3). Genes: ispG (C1I63_12170, A0A2T4UVI2)
  (2E)-4-hydroxy-3-methylbut-2-enyl diphosphate + oxidized [flavodoxin] + H2O + 2 H(+) = 2-C-methyl-D-erythritol 2,4-cyclic diphosphate + reduced [flavodoxin] [RHEA:43604]
Step 6 of 6: 4-hydroxy-3-methylbut-2-enyl diphosphate reductase (EC 1.17.7.4). Genes: ispH (C1I63_11545, A0A2T4UV62)
  dimethylallyl diphosphate + 2 oxidized [2Fe-2S]-[ferredoxin] + H2O = (2E)-4-hydroxy-3-methylbut-2-enyl diphosphate + 2 reduced [2Fe-2S]-[ferredoxin] + 2 H(+) [RHEA:24825]
  isopentenyl diphosphate + 2 oxidized [2Fe-2S]-[ferredoxin] + H2O = (2E)-4-hydroxy-3-methylbut-2-enyl diphosphate + 2 reduced [2Fe-2S]-[ferredoxin] + 2 H(+) [RHEA:24488]

Pathway: isopentenyl diphosphate biosynthesis via DXP pathway (isoprenoid biosynthesis) in Rathayibacter caricis DSM 15933.
